Thiamine diphosphate biosynthesis in Leifsonia tongyongensis

Class: Cofactor biosynthesis. Proteins placed by automatic annotation (unreviewed entries).

Sub-pathway: thiamine diphosphate from thiamine phosphate
Step 1 of 1: thiamine-phosphate kinase (EC 2.7.4.16). Genes: thiL (G3T36_12670, A0A6L9XZ85)
  thiamine phosphate + ATP = thiamine diphosphate + ADP [RHEA:15913]
